A KEGG organism pathway
Organism: Myotis yumanensis (Yuma myotis) (Eukaryotes > Animals > Mammals > Chiroptera)
Derived from the reference map by orthology, which does not show that the pathway is active here.

Interactions and regulation (reference wiring, genes placed by orthology)
- Key: -> activation, -| inhibition, => induced expression, =| repressed expression, --- binding, -+- dissociation, ..> indirect effect, -/- lost interaction, ... state change.
- SP1 --- ZBTB17
- CEBPA => PER2
- LYL1 --- TCF3
- SPI1 => CD14; ITGAM; FCGR1A
- RXRA/RXRB/RXRG --- PPARG
- SIN3A --- NCOR1
- NFKBIZ --- NFKB1/RELA

Genes
- HPGD (139010694): 15-hydroxyprostaglandin dehydrogenase (NAD) [K00069; EC 1.1.1.141]
- FUT8 (139012373): glycoprotein 6-alpha-L-fucosyltransferase [K00717; EC 2.4.1.68]
- ELANE (139009752): (RefSeq) neutrophil elastase [K01327; EC 3.4.21.37]
- PLAT (139006024): (RefSeq) tissue-type plasminogen activator [K01343; EC 3.4.21.68]
- PLAU (139022033): (RefSeq) urokinase-type plasminogen activator [K01348; EC 3.4.21.73]
- 139018255: matrix metalloproteinase-3 (stromelysin 1, progelatinase) [K01394; EC 3.4.24.17]
- WNT16 (139016796): (RefSeq) protein Wnt-16 [K01558]
- BAX (138999802): apoptosis regulator BAX [K02159]
- BCL2A1 (138998390): hematopoietic Bcl-2-related protein A1 [K02162]
- CDK9 (139020750): cyclin-dependent kinase 9 [K02211; EC 2.7.11.22, 2.7.11.23]
- NFKB1 (138992969): nuclear factor NF-kappa-B p105 subunit [K02580]
- NGFR (138993695): tumor necrosis factor receptor superfamily member 16 [K02583]
- PER2 (139015147): period circadian protein 2 [K02633]
- CD40 (139014084): tumor necrosis factor receptor superfamily member 5 [K03160]
- TRAF1 (139020824): TNF receptor-associated factor 1 [K03172]
- NTRK1 (138995742): neurotrophic tyrosine kinase receptor type 1 [K03176; EC 2.7.10.1]
- ETV6 (139007334): ETS translocation variant 6/7 [K03211]
- ETV7 (139012568): ETS translocation variant 6/7 [K03211]
- POLK (139008682): DNA polymerase kappa [K03511; EC 2.7.7.7]
- PDGFA (139010130): (RefSeq) platelet-derived growth factor subunit A isoform X1 [K04359]
- ELK4 (138996040): ETS domain-containing protein Elk-4 [K04376]
- MYC (138993188): Myc proto-oncogene protein [K04377]
- IL1R2 (139019531): interleukin-1 receptor type 2 [K04387]
- TGFBR2 (138992798): TGF-beta receptor type-2 [K04388; EC 2.7.11.30]
- CD14 (139010406): monocyte differentiation antigen CD14 [K04391]
- GADD45G (138998795): growth arrest and DNA-damage-inducible protein [K04402]
- GADD45A (139003456): growth arrest and DNA-damage-inducible protein [K04402]
- GADD45B (139009762): growth arrest and DNA-damage-inducible protein [K04402]
- TP53 (138994016): tumor protein p53 [K04451]
- DDIT3 (139006990): DNA damage-inducible transcript 3 [K04452]
- MAX (139012390): Max protein [K04453]
- MEF2C (139008738): MADS-box transcription enhancer factor 2C [K04454]
- BCL2L1 (139013791): Bcl-2-like 1 (apoptosis regulator Bcl-X) [K04570]
- NCOR1 (138993841): nuclear receptor co-repressor 1 [K04650]
- SMAD1 (139010601): mothers against decapentaplegic homolog 1 [K04676]
- SP1 (139007087): transcription factor Sp1 [K04684]
- ATM (139017489): serine-protein kinase ATM [K04728; EC 2.7.11.1]
- RELA (139018756): transcription factor p65 [K04735]
- IL3 (139010121): interleukin-3 [K04736]
- IL2RB (139005772): interleukin 2 receptor beta [K05069]
- IGF1R (138998477): insulin-like growth factor 1 receptor [K05087; EC 2.7.10.1]
- CSF1R (139010328): macrophage colony-stimulating factor 1 receptor [K05090; EC 2.7.10.1]
- FLT3 (139006772): receptor-type tyrosine-protein kinase FLT3 [K05092; EC 2.7.10.1]
- FLT1 (139006771): FMS-like tyrosine kinase 1 [K05096; EC 2.7.10.1]
- MET (139016126): proto-oncogene tyrosine-protein kinase Met [K05099; EC 2.7.10.1]
- 139005870: defensin, alpha [K05230]
- IL6 (139016984): interleukin-6 [K05405]
- CD86 (139003892): CD86 antigen [K05413]
- CSF2 (139011682): granulocyte-macrophage colony-stimulating factor [K05427]
- IGF1 (139007459): insulin-like growth factor 1 [K05459]
- PTK2 (138993289): focal adhesion kinase 1 [K05725; EC 2.7.10.2]
- PTCRA (139012923): pre T-cell antigen receptor alpha [K06056]
- 138992901: histone deacetylase 1/2 [K06067; EC 3.5.1.98]
- HDAC1 (139003125): histone deacetylase 1/2 [K06067; EC 3.5.1.98]
- HDAC2 (139012242): histone deacetylase 1/2 [K06067; EC 3.5.1.98]
- ITGAM (139009354): integrin alpha-M [K06461]
- FCGR1A (138995803): high affinity immunoglobulin gamma Fc receptor I [K06498]
- PROM1 (138997404): prominin 1 [K06532]
- ITGB7 (139007091): (RefSeq) integrin beta-7 [K06590]
- CDKN2C (139003351): cyclin-dependent kinase inhibitor 2C [K06622]
- CDKN1B (139007327): cyclin-dependent kinase inhibitor 1B [K06624]
- CDKN1A (139012562): cyclin-dependent kinase inhibitor 1A [K06625]
- CCNA1 (139005151): cyclin-A [K06627]
- CCNA2 (139011330): cyclin-A [K06627]
- 139012890: cyclin-A [K06627]
- MDM2 (139006927): (RefSeq) E3 ubiquitin-protein ligase Mdm2 [K06643; EC 2.3.2.27]
- 138999308: uncharacterized protein [K06856]
- FOXO1 (139006658): forkhead box protein O1 [K07201]
- HHEX (139021496): homeobox protein HEX [K08024]
- RUNX1 (139004310): runt-related transcription factor 1 [K08367]
- RXRA (139020639): retinoid X receptor alpha [K08524]
- RXRB (139012631): retinoid X receptor beta [K08525]
- RXRG (138995417): retinoid X receptor gamma [K08526]
- RARA (138994014): retinoic acid receptor alpha [K08527]
- PPARG (139022444): peroxisome proliferator-activated receptor gamma [K08530]
- NR4A3 (139020968): nuclear receptor subfamily 4 group A member 3 [K08559]
- CDK14 (139016332): cyclin-dependent kinase 14 [K08821; EC 2.7.11.22]
- BMP2K (138994348): BMP2 inducible kinase [K08854; EC 2.7.11.1]
- MAF (138996984): transcription factor Maf [K09035]
- ATF1 (139007138): activating transcription factor 1 [K09053]
- CEBPA (138996825): CCAAT/enhancer binding protein (C/EBP), alpha [K09055]
- TCF3 (139010786): transcription factor E2-alpha [K09063]
- MYCN (139019357): N-myc proto-oncogene protein [K09109]
- KMT2A (139017565): [histone H3]-lysine4 N-trimethyltransferase MLL1 [K09186; EC 2.1.1.354]
- WT1 (139018986): Wilms tumor protein 1 [K09234]
- REL (139019921): c-Rel proto-oncogene protein [K09254]
- RUNX2 (139012468): runt-related transcription factor 2 [K09278]
- HMGA2 (139005396): high mobility group AT-hook protein 2 [K09283]
- PAX8 (139020080): paired box protein 8 [K09293]
- ZEB1 (139019762): zinc finger homeobox protein 1 [K09299]
- TLX1 (139021461): T-cell leukemia homeobox protein 1 [K09340]
- PBX1 (138996346): pre-B-cell leukemia transcription factor 1 [K09355]
- PAX7 (139001637): paired box protein 3/7 [K09381]
- PAX3 (139015560): paired box protein 3/7 [K09381]
- PAX5 (139021034): paired box protein 5 [K09383]
- ETV1 (139016383): ets translocation variant 1 [K09431]
- ERG (139004290): transcriptional regulator ERG [K09435]
- FLI1 (138997542): friend leukemia integration 1 transcription factor [K09436]
- FEV (139015552): ETS oncogene family protein FEV [K09437]
- SPI1 (139018930): transcription factor PU.1 [K09438]
- MITF (138992300): microphthalmia-associated transcription factor [K09455]
- TMPRSS2 (139004274): transmembrane protease serine 2 [K09633; EC 3.4.21.122]
- CXCL8 (139006904): (RefSeq) interleukin-8 [K10030]
- CEBPB (139013625): CCAAT/enhancer binding protein (C/EBP), beta [K10048]
- CEBPE (139003988): CCAAT/enhancer binding protein (C/EBP), epsilon [K10051]
- RUNX1T1 (138993174): CBFA2/RNUX1 translocation partner 1 [K10053]
- PML (139020705): E3 SUMO-protein ligase PML [K10054; EC 2.3.2.-]
- ZBTB16 (139017529): zinc finger and BTB domain-containing protein 16 [K10055]
- JUP (138994926): junction plakoglobin [K10056]
- IGFBP3 (139016596): (RefSeq) insulin-like growth factor-binding protein 3 [K10138]
- DDB2 (139018926): DNA damage-binding protein 2 [K10140]
- CCND2 (139006830): G1/S-specific cyclin-D2 [K10151]
- ZBTB17 (139002910): zinc finger and BTB domain-containing protein 17 [K10500]
- MPO (138993658): myeloperoxidase [K10789; EC 1.11.2.2]
- 138995555: histone H3.1 [K11253]
- 138995625: histone H3.1 [K11253]
- 138995855: histone H3 [K11253]
- 138996410: histone H3.1 [K11253]
- H3C2 (138996411): histone H3.1 [K11253]
- 138996412: histone H3.1 [K11253]
- 138997810: histone H3.3A [K11253]
- 138999600: histone H3.3A-like [K11253]
- NSD2 (138998332): [histone H3]-lysine36 N-dimethyltransferase NSD2 [K11424; EC 2.1.1.357]
- DOT1L (139010798): [histone H3]-lysine79 N-trimethyltransferase [K11427; EC 2.1.1.360]
- 139000587: lysine-specific demethylase 6A [K11447; EC 1.14.11.68]
- JMJD1C (139021950): jumonji domain-containing protein 1C [K11449; EC 1.14.11.-]
- BMI1 (139021916): polycomb group RING finger protein 4 [K11459]
- SIN3A (139020339): paired amphipathic helix protein Sin3a [K11644]
- DDX5 (138994232): ATP-dependent RNA helicase DDX5/DBP2 [K12823; EC 5.6.2.7]
- 139021900: ATP-dependent RNA helicase DDX5/DBP2 [K12823; EC 5.6.2.7]
- FUS (139009353): RNA-binding protein FUS [K13098]
- PRCC (138995793): proline-rich protein PRCC [K13105]
- EWSR1 (138997817): RNA-binding protein EWS [K13209]
- BAK1 (139013263): Bcl-2 homologous antagonist/killer [K14021]
- NFKBIZ (139003813): NF-kappa-B inhibitor zeta [K14242]
- TAF15 (138994819): transcription initiation factor TFIID subunit 15 [K14651]
- MEN1 (139018718): menin [K14970]
- MLLT1 (139010887): YEATS domain-containing protein 1/3 [K15187]
- MLLT3 (139021280): YEATS domain-containing protein 1/3 [K15187]
- CCNT1 (139007181): cyclin T [K15188]
- CCNT2 (139015353): cyclin T [K15188]
- SLC45A3 (138995863): solute carrier family 45, member 3 [K15379]
- ARNT2 (138998366): aryl hydrocarbon receptor nuclear translocator 2 [K15589]
- ETV4 (138994547): ets translocation variant 4 [K15592]
- ETV5 (139004024): ets translocation variant 5 [K15593]
- LYL1 (139011037): protein lyl-1 [K15604]
- KLF3 (138996795): krueppel-like factor 3 [K15605]
- TLX3 (139011583): T-cell leukemia homeobox protein 3 [K15607]
- PBX3 (139020772): pre-B-cell leukemia transcription factor 3 [K15610]
- LMO2 (139018855): rhombotin-2 [K15612]
- MEIS1 (139019956): homeobox protein Meis1 [K15613]
- SIX1 (139002511): homeobox protein SIX1 [K15614]
- 139012664: homeobox protein SIX4 [K15615]
- EYA1 (138993060): eyes absent homolog 1 [K15616; EC 3.1.3.48]
- LDB1 (139021790): LIM domain-binding protein 1 [K15617]
- BCL6 (139004003): B-cell lymphoma 6 protein [K15618]
- SPINT1 (139016795): Kunitz-type protease inhibitor 1 [K15619]
- MLF1 (139002282): myeloid leukemia factor 1 [K15622]
- SS18L1 (139013578): protein SSXT [K15623]
- SS18 (139014250): protein SSXT [K15623]
- 139006195: protein SSX [K15624]
- NUPR1 (139009275): nuclear protein 1 [K15626]
- ASPSCR1 (138994062): tether containing UBX domain for GLUT4 [K15627]
- BIRC2 (139017452): baculoviral IAP repeat-containing protein 2/3 [K16060]
- 139017453: baculoviral IAP repeat-containing protein 2/3 [K16060]
- HOXA10 (139016436): homrobox protein Hox-A10 [K17443]
- ID2 (139019673): DNA-binding protein inhibitor ID2 [K17693]
- DUSP6 (139006858): dual specificity protein phosphatase 6 [K21946; EC 3.1.3.16, 3.1.3.48]
- HOXA9 (139016439): homeobox protein Hox-A9 [K21950]
- HOXA11 (139016438): homeobox protein Hox-A11 [K21951]
- BCL11B (139008979): B-cell lymphoma/leukemia 11B [K22046]
- 139009806: B-cell lymphoma/leukemia 11B [K22046]

Name of this pathway: Transcriptional misregulation in cancer - Myotis yumanensis (Yuma myotis)
KEGG pathway myum05202
Class: Human Diseases > Cancer: overview
